Glycine biosynthesis in Sphingomonas parva (ex Maeng et al. 2020)

Class: Amino-acid biosynthesis. Proteins placed by automatic annotation (unreviewed entries).

Sub-pathway: glycine from L-serine
Step 1 of 1: glycine hydroxymethyltransferase (EC 2.1.2.1). Genes: glyA (E2493_12970, A0A4Y8ZPG2)
  (6R)-5,10-methylene-5,6,7,8-tetrahydrofolate + glycine + H2O = (6S)-5,6,7,8-tetrahydrofolate + L-serine [RHEA:15481]
